L-alanine degradation via transaminase pathway in Brugia malayi

Class: Amino-acid degradation. Proteins placed by automatic annotation (unreviewed entries).

Sub-pathway: pyruvate from L-alanine
Step 1 of 1: alanine transaminase (EC 2.6.1.2). Genes: A0A4E9FLG7
  L-alanine + 2-oxoglutarate = pyruvate + L-glutamate [RHEA:19453]
